Organism: Gymnopilus dilepis. Proteins placed by automatic annotation (unreviewed entries).

Member: succinate-semialdehyde dehydrogenase (NAD(+)) (EC 1.2.1.24); succinate-semialdehyde dehydrogenase [NAD(P)(+)] (EC 1.2.1.16); succinate-semialdehyde dehydrogenase (NADP(+)) (EC 1.2.1.79). Genes: CVT26_012294 (A0A409YQD9)
  succinate semialdehyde + NAD(+) + H2O = succinate + NADH + 2 H(+) [RHEA:13217]
  succinate semialdehyde + NADP(+) + H2O = succinate + NADPH + 2 H(+) [RHEA:13213]

Pathway: 4-aminobutanoate degradation (amino-acid degradation) in Gymnopilus dilepis.
